A KEGG organism pathway
Organism: Thermobifida halotolerans (Prokaryotes > Bacteria > Actinomycetota > Thermobifida)
Derived from the reference map by orthology, which does not show that the pathway is active here.

## Reaction sequence 1 (genes listed for only part of it)
Step 1: Palmitoyl-CoA => trans-Hexadec-2-enoyl-CoA. Palmitoyl-CoA + FAD <=> trans-Hexadec-2-enoyl-CoA + FADH2 (R01279, EC 1.3.3.6, 1.3.8.7, 1.3.8.8). Catalysed by acyl-CoA oxidase: NI17_013940; acyl-CoA dehydrogenase: NI17_006785, NI17_006795, NI17_008880, NI17_012275, NI17_015235; long-chain-acyl-CoA dehydrogenase: NI17_008980.
Step 2: trans-Hexadec-2-enoyl-CoA <=> (S)-3-Hydroxyhexadecanoyl-CoA. (S)-3-Hydroxyhexadecanoyl-CoA <=> trans-Hexadec-2-enoyl-CoA + H2O (R04738, EC 4.2.1.17). Catalysed by enoyl-CoA hydratase: NI17_020770, NI17_023800.
Step 3: (S)-3-Hydroxyhexadecanoyl-CoA <=> 3-Oxopalmitoyl-CoA. Reaction R04737. No gene is listed for this step.
Step 4: 3-Oxopalmitoyl-CoA <=> Tetradecanoyl-CoA + Acetyl-CoA. Tetradecanoyl-CoA + Acetyl-CoA <=> CoA + 3-Oxopalmitoyl-CoA (R03991, EC 2.3.1.16). Catalysed by acetyl-CoA acyltransferase: NI17_006705, NI17_011650, NI17_006765.
Step 5: Tetradecanoyl-CoA => trans-Tetradec-2-enoyl-CoA. Tetradecanoyl-CoA + FAD <=> trans-Tetradec-2-enoyl-CoA + FADH2 (R03990, EC 1.3.3.6, 1.3.8.7, 1.3.8.8). Catalysed by acyl-CoA oxidase: NI17_013940; acyl-CoA dehydrogenase: NI17_006785, NI17_006795, NI17_008880, NI17_012275, NI17_015235; long-chain-acyl-CoA dehydrogenase: NI17_008980.
Step 6: trans-Tetradec-2-enoyl-CoA <=> (S)-3-Hydroxytetradecanoyl-CoA. (S)-3-Hydroxytetradecanoyl-CoA <=> trans-Tetradec-2-enoyl-CoA + H2O (R04740, EC 4.2.1.17). Catalysed by enoyl-CoA hydratase: NI17_020770, NI17_023800.
Step 7: (S)-3-Hydroxytetradecanoyl-CoA <=> 3-Oxotetradecanoyl-CoA. Reaction R04739. No gene is listed for this step.
Step 8: 3-Oxotetradecanoyl-CoA <=> Lauroyl-CoA + Acetyl-CoA. Lauroyl-CoA + Acetyl-CoA <=> CoA + 3-Oxotetradecanoyl-CoA (R03858, EC 2.3.1.16). Catalysed by acetyl-CoA acyltransferase: NI17_006705, NI17_011650, NI17_006765.
Step 9: Lauroyl-CoA => 2-trans-Dodecenoyl-CoA. Lauroyl-CoA + FAD <=> 2-trans-Dodecenoyl-CoA + FADH2 (R03857, EC 1.3.3.6, 1.3.8.7, 1.3.8.8). Catalysed by acyl-CoA oxidase: NI17_013940; acyl-CoA dehydrogenase: NI17_006785, NI17_006795, NI17_008880, NI17_012275, NI17_015235; long-chain-acyl-CoA dehydrogenase: NI17_008980.
Step 10: 2-trans-Dodecenoyl-CoA <=> (S)-3-Hydroxydodecanoyl-CoA. (S)-3-Hydroxydodecanoyl-CoA <=> 2-trans-Dodecenoyl-CoA + H2O (R04170, EC 4.2.1.17). Catalysed by enoyl-CoA hydratase: NI17_020770, NI17_023800.
Step 11: (S)-3-Hydroxydodecanoyl-CoA <=> 3-Oxododecanoyl-CoA. Reaction R04741. No gene is listed for this step.
Step 12: 3-Oxododecanoyl-CoA <=> Decanoyl-CoA + Acetyl-CoA. Decanoyl-CoA + Acetyl-CoA <=> CoA + 3-Oxododecanoyl-CoA (R04742, EC 2.3.1.16). Catalysed by acetyl-CoA acyltransferase: NI17_006705, NI17_011650, NI17_006765.
Step 13: Decanoyl-CoA => trans-Dec-2-enoyl-CoA. Decanoyl-CoA + FAD <=> trans-Dec-2-enoyl-CoA + FADH2 (R04754, EC 1.3.3.6, 1.3.8.7, 1.3.8.8). Catalysed by acyl-CoA oxidase: NI17_013940; acyl-CoA dehydrogenase: NI17_006785, NI17_006795, NI17_008880, NI17_012275, NI17_015235; long-chain-acyl-CoA dehydrogenase: NI17_008980.
Step 14: trans-Dec-2-enoyl-CoA <=> (S)-Hydroxydecanoyl-CoA. (S)-Hydroxydecanoyl-CoA <=> trans-Dec-2-enoyl-CoA + H2O (R04744, EC 4.2.1.17). Catalysed by enoyl-CoA hydratase: NI17_020770, NI17_023800.
Step 15: (S)-Hydroxydecanoyl-CoA <=> 3-Oxodecanoyl-CoA. Reaction R04743. No gene is listed for this step.
Step 16: 3-Oxodecanoyl-CoA <=> Octanoyl-CoA + Acetyl-CoA. Octanoyl-CoA + Acetyl-CoA <=> CoA + 3-Oxodecanoyl-CoA (R03778, EC 2.3.1.16). Catalysed by acetyl-CoA acyltransferase: NI17_006705, NI17_011650, NI17_006765.
Step 17: Octanoyl-CoA => trans-Oct-2-enoyl-CoA. Octanoyl-CoA + FAD <=> trans-Oct-2-enoyl-CoA + FADH2 (R03777, EC 1.3.3.6, 1.3.8.7, 1.3.8.8). Catalysed by acyl-CoA oxidase: NI17_013940; acyl-CoA dehydrogenase: NI17_006785, NI17_006795, NI17_008880, NI17_012275, NI17_015235; long-chain-acyl-CoA dehydrogenase: NI17_008980.
Step 18: trans-Oct-2-enoyl-CoA <=> (S)-3-Hydroxyoctanoyl-CoA. (S)-3-Hydroxyoctanoyl-CoA <=> trans-Oct-2-enoyl-CoA + H2O (R04746, EC 4.2.1.17). Catalysed by enoyl-CoA hydratase: NI17_020770, NI17_023800.
Step 19: (S)-3-Hydroxyoctanoyl-CoA <=> 3-Oxooctanoyl-CoA. Reaction R04745. No gene is listed for this step.
Step 20: 3-Oxooctanoyl-CoA <=> Hexanoyl-CoA + Acetyl-CoA. Hexanoyl-CoA + Acetyl-CoA <=> CoA + 3-Oxooctanoyl-CoA (R04747, EC 2.3.1.16). Catalysed by acetyl-CoA acyltransferase: NI17_006705, NI17_011650, NI17_006765.
Step 21: Hexanoyl-CoA => trans-Hex-2-enoyl-CoA. Hexanoyl-CoA + FAD <=> trans-Hex-2-enoyl-CoA + FADH2 (R04751, EC 1.3.3.6, 1.3.8.7, 1.3.8.8). Catalysed by acyl-CoA oxidase: NI17_013940; acyl-CoA dehydrogenase: NI17_006785, NI17_006795, NI17_008880, NI17_012275, NI17_015235; long-chain-acyl-CoA dehydrogenase: NI17_008980.
Step 22: trans-Hex-2-enoyl-CoA <=> (S)-Hydroxyhexanoyl-CoA. (S)-Hydroxyhexanoyl-CoA <=> trans-Hex-2-enoyl-CoA + H2O (R04749, EC 4.2.1.17). Catalysed by enoyl-CoA hydratase: NI17_020770, NI17_023800.
Step 23: (S)-Hydroxyhexanoyl-CoA <=> 3-Oxohexanoyl-CoA. Reaction R04748. No gene is listed for this step.
Step 24: 3-Oxohexanoyl-CoA <=> Butanoyl-CoA + Acetyl-CoA. Acetyl-CoA + Butanoyl-CoA <=> CoA + 3-Oxohexanoyl-CoA (R01177, EC 2.3.1.16, 2.3.1.9). Catalysed by acetyl-CoA C-acetyltransferase: NI17_021670, NI17_022890, NI17_008765, NI17_014825; acetyl-CoA acyltransferase: NI17_006705, NI17_011650, NI17_006765.
Step 25: Butanoyl-CoA => Crotonoyl-CoA. Butanoyl-CoA + FAD <=> FADH2 + Crotonoyl-CoA (R01175, EC 1.3.3.6, 1.3.8.7). Catalysed by acyl-CoA oxidase: NI17_013940; acyl-CoA dehydrogenase: NI17_006785, NI17_006795, NI17_008880, NI17_012275, NI17_015235.
Step 26: Crotonoyl-CoA <=> (S)-3-Hydroxybutanoyl-CoA. (S)-3-Hydroxybutanoyl-CoA <=> Crotonoyl-CoA + H2O (R03026, EC 4.2.1.17). Catalysed by enoyl-CoA hydratase: NI17_020770, NI17_023800.
Step 27: (S)-3-Hydroxybutanoyl-CoA <=> Acetoacetyl-CoA. Reaction R01975. No gene is listed for this step.
Step 28: Acetoacetyl-CoA <=> Acetyl-CoA. 2 Acetyl-CoA <=> CoA + Acetoacetyl-CoA (R00238, EC 2.3.1.16, 2.3.1.9). Catalysed by acetyl-CoA C-acetyltransferase: NI17_021670, NI17_022890, NI17_008765, NI17_014825; acetyl-CoA acyltransferase: NI17_006705, NI17_011650, NI17_006765.

## Further reactions
Hexadecanoic acid <=> Palmitoyl-CoA. ATP + Hexadecanoic acid + CoA <=> AMP + Palmitoyl-CoA + Diphosphate (R01280, EC 6.2.1.3). Catalysed by long-chain-fatty-acid---CoA ligase: NI17_002535, NI17_003630, NI17_012270, NI17_013325.
Glutaryl-CoA => Crotonoyl-CoA. Glutaryl-CoA + FAD <=> FADH2 + Crotonoyl-CoA + CO2 (R02487, EC 1.3.8.6). Catalysed by glutaryl-CoA dehydrogenase: NI17_002740.
Primary alcohol <=> Aldehyde. Primary alcohol + NAD+ <=> Aldehyde + NADH + H+ (R00623, EC 1.1.1.1). Catalysed by S-(hydroxymethyl)glutathione dehydrogenase / alcohol dehydrogenase: NI17_006725, NI17_010960; alcohol dehydrogenase, propanol-preferring: NI17_016930.
Aldehyde <=> Fatty acid. Aldehyde + NAD+ + H2O <=> Fatty acid + NADH + H+ (R00631, EC 1.2.1.3). Catalysed by aldehyde dehydrogenase (NAD+): NI17_005640, NI17_006810, NI17_010965.
Oxidized rubredoxin => Reduced rubredoxin. 2 Reduced rubredoxin + NAD+ + H+ <=> 2 Oxidized rubredoxin + NADH (R02000, EC 1.18.1.3). Catalysed by 3-phenylpropionate/trans-cinnamate dioxygenase ferredoxin reductase component: NI17_006740.

Name of this pathway: Fatty acid degradation - Thermobifida halotolerans
KEGG pathway thao00071
Class: Metabolism > Lipid metabolism

## Modules complete in this genome
beta-Oxidation, acyl-CoA synthesis (M00086)
